A KEGG organism pathway
Organism: Desulfovibrio fairfieldensis (Prokaryotes > Bacteria > Thermodesulfobacteriota > Desulfovibrio)
The steps and any description are KEGG's general ones. This genome's genes are matched to them by orthology.

Reaction sequence 1 (genes listed for only part of it):
1) Tetrahydrofolate <=> 5,10-Methylenetetrahydrofolate. 5,10-Methylenetetrahydrofolate + Glycine + H2O <=> Tetrahydrofolate + L-Serine (R00945, EC 2.1.2.1). Catalysed by glycine hydroxymethyltransferase: glyA (AXF13_03850).
2) 5,10-Methylenetetrahydrofolate <=> 5,10-Methenyltetrahydrofolate. 5,10-Methylenetetrahydrofolate + NADP+ <=> 5,10-Methenyltetrahydrofolate + NADPH (R01220, EC 1.5.1.5). Catalysed by methylenetetrahydrofolate dehydrogenase (NADP+) / methenyltetrahydrofolate cyclohydrolase: AXF13_15045.
3) 5,10-Methenyltetrahydrofolate <=> 10-Formyltetrahydrofolate. 5,10-Methenyltetrahydrofolate + H2O <=> 10-Formyltetrahydrofolate + H+ (R01655, EC 3.5.4.9). Catalysed by methylenetetrahydrofolate dehydrogenase (NADP+) / methenyltetrahydrofolate cyclohydrolase: AXF13_15045.
4) 10-Formyltetrahydrofolate <=> Tetrahydrofolate. Reaction R00943. No gene is listed for this step.

Further reactions:
- 5-Methyltetrahydrofolate <=> Tetrahydrofolate. 5-Methyltetrahydrofolate + L-Homocysteine <=> Tetrahydrofolate + L-Methionine (R00946, EC 2.1.1.13). Catalysed by 5-methyltetrahydrofolate--homocysteine methyltransferase: AXF13_05480.
- Tetrahydrofolate <=> 5,10-Methylenetetrahydrofolate. [Protein]-S8-aminomethyldihydrolipoyllysine + Tetrahydrofolate <=> Dihydrolipoylprotein + 5,10-Methylenetetrahydrofolate + Ammonia (R04125, EC 2.1.2.10). Catalysed by glycine cleavage system T protein (aminomethyltransferase): AXF13_10605.
- 5,10-Methylenetetrahydrofolate <=> Tetrahydrofolate. 5,10-Methylenetetrahydrofolate + dUMP + NADPH + H+ <=> Tetrahydrofolate + dTMP + NADP+ (R06613, EC 2.1.1.148). Catalysed by thymidylate synthase (FAD): AXF13_10665.
- 5,10-Methylenetetrahydrofolate => 5-Methyltetrahydrofolate. 5-Methyltetrahydrofolate + NAD+ <=> 5,10-Methylenetetrahydrofolate + NADH + H+ (R07168, EC 1.5.1.54). Catalysed by methylenetetrahydrofolate reductase (NADH): AXF13_11440.
- 5,10-Methenyltetrahydrofolate => Folinic acid. Folinic acid <=> 5,10-Methenyltetrahydrofolate + H2O (R02300, EC 2.1.2.10). Catalysed by glycine cleavage system T protein (aminomethyltransferase): AXF13_10605.
- Folinic acid => 5,10-Methenyltetrahydrofolate. ATP + Folinic acid + H+ <=> ADP + Orthophosphate + 5,10-Methenyltetrahydrofolate (R02301, EC 6.3.3.2). Catalysed by 5-formyltetrahydrofolate cyclo-ligase: AXF13_08865.
- 5,10-Methenyltetrahydrofolate => Tetrahydrofolate. 5'-Phosphoribosylglycinamide + 5,10-Methenyltetrahydrofolate + H2O <=> 5'-Phosphoribosyl-N-formylglycinamide + Tetrahydrofolate (R04326, EC 2.1.2.2). Catalysed by phosphoribosylglycinamide formyltransferase 1: AXF13_12845.
- 10-Formyltetrahydrofolate => Tetrahydrofolate. L-Methionyl-tRNA + 10-Formyltetrahydrofolate <=> Tetrahydrofolate + N-Formylmethionyl-tRNA (R03940, EC 2.1.2.9). Catalysed by methionyl-tRNA formyltransferase: AXF13_13675.
- 10-Formyltetrahydrofolate <=> Tetrahydrofolate. 10-Formyltetrahydrofolate + 5'-Phosphoribosylglycinamide <=> Tetrahydrofolate + 5'-Phosphoribosyl-N-formylglycinamide (R04325, EC 2.1.2.2). Catalysed by phosphoribosylglycinamide formyltransferase 1: AXF13_12845.
- 10-Formyltetrahydrofolate <=> Tetrahydrofolate. 10-Formyltetrahydrofolate + 1-(5'-Phosphoribosyl)-5-amino-4-imidazolecarboxamide <=> Tetrahydrofolate + 1-(5'-Phosphoribosyl)-5-formamido-4-imidazolecarboxamide (R04560, EC 2.1.2.3). Catalysed by phosphoribosylaminoimidazolecarboxamide formyltransferase / IMP cyclohydrolase: AXF13_14810.

Name of this pathway: One carbon pool by folate - Desulfovibrio fairfieldensis
KEGG pathway dfi00670
Class: Metabolism > Metabolism of cofactors and vitamins

Modules complete in this genome:
- Glycine cleavage system (M00621)
